23S rRNA modification in Halocella SP3-1

Genome GCF_003953885.1 (Clostridia); 6 of 12 orthologous groups present.

- RlmH, 23S rRNA pseudoU1915 N3-methylase RlmH (COG1576; EC 2.1.1.177): D7D81_RS03390 (WP_125987316.1, 159 aa)
  pseudouridine(1915) in 23S rRNA + S-adenosyl-L-methionine = N(3)-methylpseudouridine(1915) in 23S rRNA + S-adenosyl-L-homocysteine + H(+)
- RlmL, 23S rRNA G2445 N2-methylase RlmL (COG0116; EC 2.1.1.173): D7D81_RS13345 (WP_286169708.1, 382 aa)
  guanosine(2445) in 23S rRNA + S-adenosyl-L-methionine = N(2)-methylguanosine(2445) in 23S rRNA + S-adenosyl-L-homocysteine + H(+)
- RlmN, 23S rRNA A2503 and tRNA A37 adenine C2-methylase RlmN (COG0820; EC 2.1.1.192): D7D81_RS11770 (WP_125990213.1, 348 aa)
  (1) adenosine(2503) in 23S rRNA + 2 reduced [2Fe-2S]-[ferredoxin] + 2 S-adenosyl-L-methionine = 2-methyladenosine(2503) in 23S rRNA + 5'-deoxyadenosine + L-methionine + 2 oxidized [2Fe-2S]-[ferredoxin] + S-adenosyl-L-homocysteine. (2) adenosine(37) in tRNA + 2 reduced [2Fe-2S]-[ferredoxin] + 2 S-adenosyl-L-methionine = 2-methyladenosine(37) in tRNA + 5'-deoxyadenosine + L-methionine + 2 oxidized [2Fe-2S]-[ferredoxin] + S-adenosyl-L-homocysteine
- RlhA, 23S rRNA C2501 and tRNA U34 5'-hydroxylation protein RlhA/YrrN/YrrO (COG0826): D7D81_RS14465 (WP_125990766.1, 408 aa)
- RluA, 23S rRNA- or tRNA-specific pseudouridine synthase RluA (COG0564; EC 5.4.99.28;EC 5.4.99.29): D7D81_RS11580 (WP_125990146.1, 309 aa)
  uridine(32) in tRNA = pseudouridine(32) in tRNA; uridine(746) in 23S rRNA = pseudouridine(746) in 23S rRNA
- MrnC, 23S rRNA maturation mini-RNase III (COG1939; EC 3.1.26.-): D7D81_RS19215 (WP_205739293.1, 130 aa)
Not found in this genome: RlmE (COG0293), RlmF (COG3129), RlmJ (COG2961), RlmK (COG1092), RlmM (COG2933), YhaM (COG3481)
